A KEGG organism pathway
Organism: Clavispora lusitaniae CBS 6936 (Eukaryotes > Fungi > Ascomycetes > Pichiomycetes)
Projected from a reference pathway through KEGG orthologs, so not all of it need apply to this organism.

Interactions and regulation (reference wiring, genes placed by orthology):
- Key: -> activation, -| inhibition, => induced expression, =| repressed expression, --- binding, -+- dissociation, ..> indirect effect, -/- lost interaction, ... state change.
- A9F13_09g01881 [NCBP1] --- A9F13_15g01496 [NCBP2]; A9F13_10g01177 [UPF1]
- A9F13_18g00572 [CLP1] --- A9F13_02g02167 [PCF11]/A9F13_16g01078 [PCF11]
- the complex of A9F13_02g04026 [FIP1L1] + A9F13_11g02420 [CPSF3] + A9F13_04g02783 [CPSF2] + A9F13_03g02431 [CPSF1] + A9F13_09g01353 [CPSF4] --- the complex of A9F13_07g01353 [PFS2] + A9F13_07g02849 [WDR82] + A9F13_02g01771 [MPE1] + A9F13_06g03047 [PPP1C]/A9F13_11g01529 [PPP1C]/A9F13_17g00088 [PPP1C] + A9F13_08g01001 [SSU72]
- A9F13_01g04422 [NXF] --- A9F13_08g00088 [MTR2]
- A9F13_05g02475 [SYMPK] --- the complex of A9F13_19g00385 [CSTF2]/A9F13_19g00407 [CSTF2] + A9F13_11g02266 [CSTF3]
- A9F13_25g00253 [MSI] --- A9F13_01g00759 [PABPC]
- A9F13_08g02189 [ETF1] --- the complex of A9F13_10g01177 [UPF1] + A9F13_23g00242 [UPF2] + A9F13_15g00902 [UPF3]
- the complex of A9F13_10g01177 [UPF1] + A9F13_23g00242 [UPF2] + A9F13_15g00902 [UPF3] --- A9F13_04g03476 [ERF3]
- A9F13_04g03476 [ERF3] --- A9F13_01g00759 [PABPC]
- A9F13_01g00990 [HBS1] --- A9F13_01g03113 [PELO]

Genes:
- A9F13_09g01881: putative nuclear cap-binding protein complex subunit [K12882]
- A9F13_15g01496: putative nuclear cap-binding protein subunit [K12883]
- A9F13_15g00902: hypothetical protein [K14328]
- A9F13_24g00605: putative ATP-dependent RNA helicase [K13025; EC 5.6.2.7]
- A9F13_11g01122: putative RNA-binding protein [K12881]
- A9F13_15g00737: putative RNA annealing protein [K12881]
- A9F13_17g00737: putative ATP-dependent RNA helicase [K18655; EC 5.6.2.7]
- A9F13_11g01573: putative nucleoporin [K18723]
- A9F13_01g04422: putative mRNA export factor [K14284]
- A9F13_08g00088: putative mRNA transport regulator [K14543]
- A9F13_08g00814: putative ATP-dependent RNA helicase [K12812; EC 5.6.2.7]
- A9F13_27g00176: putative phosphodiesterase [K13171]
- A9F13_22g00143: putative mRNA cap guanine-N7 methyltransferase [K00565; EC 2.1.1.56]
- A9F13_09g02662: putative RNA-binding protein [K14396]
- A9F13_03g03047: putative poly(A) polymerase [K14376; EC 2.7.7.19]
- A9F13_18g00572: putative mRNA cleavage and polyadenylation factor [K14399; EC 2.7.1.78]
- A9F13_02g02167: hypothetical protein [K14400]
- A9F13_16g01078: putative pre-mRNA cleavage and polyadenylation factor I subunit [K14400]
- A9F13_03g02431: hypothetical protein [K14401]
- A9F13_04g02783: putative cleavage polyadenylation factor subunit [K14402]
- A9F13_11g02420: putative endoribonuclease [K14403; EC 3.1.27.-]
- A9F13_09g01353: putative mRNA 3'-end-processing protein [K14404]
- A9F13_02g04026: putative pre-mRNA polyadenylation factor [K14405]
- A9F13_02g01771: putative cleavage polyadenylation factor subunit [K15541]
- A9F13_07g01353: putative polyadenylation factor subunit [K15542]
- A9F13_07g02849: hypothetical protein [K14962]
- A9F13_06g03047: putative serine/threonine-protein phosphatase [K06269; EC 3.1.3.16]
- A9F13_11g01529: putative serine/threonine-protein phosphatase [K06269; EC 3.1.3.16]
- A9F13_17g00088: putative serine/threonine-protein phosphatase [K06269; EC 3.1.3.16]
- A9F13_08g01001: putative RNA polymerase II subunit [K15544; EC 3.1.3.16]
- A9F13_19g00385: putative cleavage polyadenylation factor subunit [K14407]
- A9F13_19g00407: putative mRNA 3'-end-processing protein [K14407]
- A9F13_11g02266: putative mRNA 3'-end-processing protein [K14408]
- A9F13_05g02475: putative RNA-processing protein [K06100]
- A9F13_25g00253: putative nuclear polyadenylated RNA-binding protein [K14411]
- A9F13_01g00759: putative polyadenylate-binding protein [K13126]
- A9F13_08g02189: putative translation termination factor [K03265]
- A9F13_04g03476: putative eukaryotic peptide chain release factor GTP-binding subunit [K03267]
- A9F13_10g01177: putative ATP-dependent RNA helicase [K14326; EC 5.6.2.5, 5.6.2.3]
- A9F13_23g00242: putative nonsense-mediated mRNA decay protein [K14327]
- A9F13_02g03036: putative serine/threonine-protein phosphatase [K04382; EC 3.1.3.16]
- A9F13_01g06798: putative protein phosphatase structural subunit [K03456]
- A9F13_12g01078: putative protein phosphatase PP2A regulatory subunit [K04354]
- A9F13_13g00594: putative protein phosphatase 2A regulatory subunit [K11584]
- A9F13_01g00990: putative ribosome dissociation factor GTPase [K14416]
- A9F13_01g03113: hypothetical protein [K06965]

The pathway described above: mRNA surveillance pathway - Clavispora lusitaniae CBS 6936
KEGG pathway clus03015
Class: Genetic Information Processing > Translation
